UMP biosynthesis via salvage pathway in Gordonia insulae

Class: Pyrimidine metabolism. Proteins placed by automatic annotation (unreviewed entries).

Sub-pathway: UMP from uracil
Step 1 of 1: uracil phosphoribosyltransferase (EC 2.4.2.9). Genes: upp_1 (D7316_01199, A0A3G8JHW4), upp_2 (D7316_01475, A0A3G8JIQ2)
  UMP + diphosphate = 5-phospho-alpha-D-ribose 1-diphosphate + uracil [RHEA:13017]
